A KEGG organism pathway
Organism: Gemmatirosa kalamazoonensis (Prokaryotes > Bacteria > Gemmatimonadota > Gemmatirosa)
Projected from a reference pathway through KEGG orthologs, so not all of it need apply to this organism.

[Genes]
* rrnA (J421_6377): 16S ribosomal RNA [K01977]
* rrnB (J421_6382): 16S ribosomal RNA [K01977]
* rrfC (J421_6397): 5S ribosomal RNA [K01985]
* rrfA (J421_6402): 5S ribosomal RNA [K01985]
* J421_3420: RNA binding S1 domain protein [K02945]
* J421_3412: ribosomal protein S2 [K02967]
* J421_2780: ribosomal protein S3 [K02982]
* J421_3577: ribosomal protein S4 [K02986]
* J421_2791: ribosomal protein S5 [K02988]
* J421_2953: 30S ribosomal protein S6 [K02990]
* J421_2770: ribosomal protein S7 [K02992]
* J421_2788: ribosomal protein S8 [K02994]
* J421_3413: Ribosomal protein S9, bacterial/plastid [K02996]
* J421_2773: 30S ribosomal protein S10 [K02946]
* J421_3578: Ribosomal protein S11 [K02948]
* J421_2769: ribosomal protein S12 [K02950]
* J421_3579: Ribosomal protein S13 [K02952]
* J421_2787: 30S ribosomal protein S14 [K02954]
* J421_3402: ribosomal protein S15 [K02956]
* J421_3826: 30S ribosomal protein S16 [K02959]
* J421_2783: Ribosomal protein S17 [K02961]
* J421_2952: 30S ribosomal protein S18 [K02963]
* J421_2778: ribosomal protein S19 [K02965]
* J421_3145: 30S ribosomal protein S20 [K02968]
* J421_1913: 30S ribosomal protein S21 [K02970]
* J421_2048: 30S ribosomal protein S21 [K02970]
* J421_2764: ribosomal protein L1 [K02863]
* J421_2777: ribosomal protein L2 [K02886]
* J421_2774: Ribosomal protein L3 [K02906]
* J421_2775: ribosomal protein L4/L1e [K02926]
* J421_2786: Ribosomal protein L5 [K02931]
* J421_2789: Ribosomal protein L6, subgroup [K02933]
* J421_2950: 50S ribosomal protein L9 [K02939]
* J421_2765: 50S ribosomal protein L10 [K02864]
* J421_2763: ribosomal protein L11 [K02867]
* J421_2766: 50S ribosomal protein L7/L12 [K02935]
* J421_3414: ribosomal protein L13 [K02871]
* J421_2784: ribosomal protein L14 [K02874]
* J421_2793: ribosomal protein L15 [K02876]
* J421_2781: 50S ribosomal protein L16 [K02878]
* J421_3575: 50S ribosomal protein L17 [K02879]
* J421_2790: ribosomal protein L18 [K02881]
* J421_3822: 50S ribosomal protein L19 [K02884]
* J421_3446: 50S ribosomal protein L20 [K02887]
* J421_3337: 50S ribosomal protein L21 [K02888]
* J421_2779: ribosomal protein L22 [K02890]
* J421_2776: Ribosomal protein L25/L23 [K02892]
* J421_2785: ribosomal protein L24 [K02895]
* J421_2966: 50S ribosomal protein L25 [K02897]
* J421_3336: 50S ribosomal protein L27 [K02899]
* J421_3574: 50S ribosomal protein L28 [K02902]
* J421_2782: 50S ribosomal protein L29 [K02904]
* J421_2792: ribosomal protein L30 [K02907]
* J421_4486: ribosomal protein L31 [K02909]
* J421_3274: 50S ribosomal protein L32 [K02911]
* J421_2760: 50S ribosomal protein L33 [K02913]
* J421_1070: 50S ribosomal protein L34 [K02914]
* J421_3447: 50S ribosomal protein L35 [K02916]
* J421_3580: 50S ribosomal protein L36 [K02919]

Name of this pathway: Ribosome - Gemmatirosa kalamazoonensis
KEGG pathway gba03010
Class: Genetic Information Processing > Translation
